MapMan bin: Protein biosynthesis > ribosome biogenesis > large ribosomal subunit (LSU) > LSU proteome > component RPL12
Species: Aegilops tauschii
Database: MapMan bin assignment (PLAZA 5.0)
Identifier: 17.1.2.1.12
Parent bin: Protein biosynthesis > ribosome biogenesis > large ribosomal subunit (LSU) > LSU proteome

Genes assigned to this bin (2):
- AET2Gv20978700
- AET6Gv20683300
